One subsystem of Roseitalea-porphyridii (paromita98/RECONSTRUCTION-OF-GENOME-SCALE-METABOLIC-MODEL), a genome-scale metabolic model of Roseitalea porphyridii: 8 reactions and 1 gene.

reaction | equation | compartment | EC | gene rule | PMID
lycopene hydro-lyase (1-hydroxy-1,2-dihydrolycopene-forming) | H2O + gamma-Carotene → 1'-Hydroxy-gamma-carotene | cytosol | 4.2.1.131 | NZ_CP036532_1_2415312_2414464 | -
lycopene hydro-lyase (1-hydroxy-1,2-dihydrolycopene-forming) | H2O + Lycopene → Rhodopin | cytosol | 4.2.1.131 | NZ_CP036532_1_2415312_2414464 | -
lycopene hydro-lyase (1-hydroxy-1,2-dihydrolycopene-forming) | H2O + Anhydrorhodovibrin ⇌ Rhodovibrin | cytosol | 4.2.1.131 | NZ_CP036532_1_2415312_2414464 | -
lycopene hydro-lyase (1-hydroxy-1,2-dihydrolycopene-forming) | H2O + 3,4-Dihydroanhydrorhodovibrin ⇌ 3',4'-Dihydrorhodovibrin | cytosol | 4.2.1.131 | NZ_CP036532_1_2415312_2414464 | -
lycopene hydro-lyase (1-hydroxy-1,2-dihydrolycopene-forming) | H2O + Neurosporene → Chloroxanthin | cytosol | 4.2.1.131 | NZ_CP036532_1_2415312_2414464 | -
lycopene hydro-lyase (1-hydroxy-1,2-dihydrolycopene-forming) | H2O + Spheroidene ⇌ Hydroxyspheroidene | cytosol | 4.2.1.131 | NZ_CP036532_1_2415312_2414464 | -
lycopene hydro-lyase (1-hydroxy-1,2-dihydrolycopene-forming) | H2O + Spheroidenone ⇌ Hydroxyspheroidenone | cytosol | 4.2.1.131 | NZ_CP036532_1_2415312_2414464 | -
lycopene hydro-lyase (1-hydroxy-1,2-dihydrolycopene-forming) | H2O + Chlorobactene → Hydroxychlorobactene | cytosol | 4.2.1.131 | NZ_CP036532_1_2415312_2414464 | -

Subsystem: flexixanthin biosynthesis